Tryptophan metabolism - Chitinophaga pinensis
KEGG pathway cpi00380
Organism: Chitinophaga pinensis (Prokaryotes > Bacteria > Bacteroidota > Chitinophaga)
Derived from the reference map by orthology, which does not show that the pathway is active here.
Class: Metabolism > Amino acid metabolism

Reactions
- L-Tryptophan => L-Formylkynurenine. L-Tryptophan + Oxygen <=> L-Formylkynurenine (R00678, EC 1.13.11.11). Catalysed by tryptophan 2,3-dioxygenase: Cpin_1013.
- 3-Hydroxy-L-kynurenine => 3-Hydroxyanthranilate. 3-Hydroxy-L-kynurenine + H2O <=> 3-Hydroxyanthranilate + L-Alanine (R02668, EC 3.7.1.3). Catalysed by kynureninase: Cpin_1147.
- 3-Hydroxyanthranilate => Cinnavalininate. 2 3-Hydroxyanthranilate + 4 Oxygen <=> Cinnavalininate + 2 Superoxide + 2 Hydrogen peroxide + 2 H+ (R02670, EC 1.11.1.21, 1.11.1.6). Catalysed by catalase: Cpin_2389, Cpin_5844; catalase-peroxidase: Cpin_5378.
- Indolepyruvate => Indole-3-acetaldehyde. Indolepyruvate <=> Indole-3-acetaldehyde + CO2 (R01974, EC 4.1.1.74). Catalysed by indolepyruvate decarboxylase: Cpin_1754.
- Indole-3-acetaldehyde => Indole-3-acetate. Indole-3-acetaldehyde + NAD+ + H2O <=> Indole-3-acetate + NADH + H+ (R02678, EC 1.2.1.3). Catalysed by aldehyde dehydrogenase (NAD+): Cpin_0449, Cpin_2087.
- L-Formylkynurenine => Formylanthranilate. L-Formylkynurenine + H2O <=> Formylanthranilate + L-Alanine (R03936, EC 3.7.1.3). Catalysed by kynureninase: Cpin_1147.
- L-Kynurenine => Anthranilate. L-Kynurenine + H2O <=> Anthranilate + L-Alanine (R00987, EC 3.7.1.3). Catalysed by kynureninase: Cpin_1147.
- 3-Hydroxykynurenamine => 4,8-Dihydroxyquinoline. 3-Hydroxykynurenamine + Oxygen <=> 4,8-Dihydroxyquinoline + Ammonia + Hydrogen peroxide (R04907, EC 1.4.3.4). Catalysed by monoamine oxidase: Cpin_0081, Cpin_5977.
- 2-Oxoadipate => Glutaryl-CoA. 2-Oxoadipate + CoA + NAD+ <=> Glutaryl-CoA + CO2 + NADH + H+ (R01933, EC 1.2.1.-). Catalysed by dihydrolipoyl dehydrogenase: Cpin_6263, Cpin_7124; 2-oxoglutarate dehydrogenase E2 component (dihydrolipoamide succinyltransferase): Cpin_2331, Cpin_6839.
- Glutaryl-CoA => Crotonoyl-CoA. Glutaryl-CoA + Electron-transferring flavoprotein <=> Crotonoyl-CoA + Reduced electron-transferring flavoprotein + CO2 (R02488, EC 1.3.8.6). Catalysed by glutaryl-CoA dehydrogenase: Cpin_2231, Cpin_3323.
- Crotonoyl-CoA => (S)-3-Hydroxybutanoyl-CoA. (S)-3-Hydroxybutanoyl-CoA <=> Crotonoyl-CoA + H2O (R03026, EC 4.2.1.17). Catalysed by enoyl-CoA hydratase: Cpin_6304.
- Acetoacetyl-CoA => Acetyl-CoA. 2 Acetyl-CoA <=> CoA + Acetoacetyl-CoA (R00238, EC 2.3.1.9). Catalysed by acetyl-CoA C-acetyltransferase: Cpin_6443.
- 5-Hydroxykynurenamine => 4,6-Dihydroxyquinoline. 5-Hydroxykynurenamine + H2O + Oxygen <=> 4,6-Dihydroxyquinoline + Ammonia + Hydrogen peroxide + H2O (R04908, EC 1.4.3.4). Catalysed by monoamine oxidase: Cpin_0081, Cpin_5977.
- Serotonin => 5-Hydroxyindoleacetaldehyde. Serotonin + H2O + Oxygen <=> 5-Hydroxyindoleacetaldehyde + Ammonia + Hydrogen peroxide (R02908, EC 1.4.3.4). Catalysed by monoamine oxidase: Cpin_0081, Cpin_5977.
- 5-Hydroxyindoleacetaldehyde => 5-Hydroxyindoleacetate. 5-Hydroxyindoleacetaldehyde + NAD+ + H2O <=> 5-Hydroxyindoleacetate + H+ + NADH (R04903, EC 1.2.1.3). Catalysed by aldehyde dehydrogenase (NAD+): Cpin_0449, Cpin_2087.
- Tryptamine => Indole-3-acetaldehyde. Tryptamine + H2O + Oxygen <=> Indole-3-acetaldehyde + Ammonia + Hydrogen peroxide (R02173, EC 1.4.3.4). Catalysed by monoamine oxidase: Cpin_0081, Cpin_5977.
